Organism: Avicennia marina
Source: MapMan bin assignment (PLAZA 5.0)

Genes assigned to this bin (1):
- MSTRG.14866

MapMan bin: Vesicle trafficking > Golgi-ER retrograde trafficking > vesicle tethering > DSL1 tethering complex > component MIP1
Identifier: 22.2.3.2.2
Parent bin: Vesicle trafficking > Golgi-ER retrograde trafficking > vesicle tethering > DSL1 tethering complex
